Pathway: Mismatch repair - Ornithinimicrobium cryptoxanthini
KEGG pathway ocp03430
Organism: Ornithinimicrobium cryptoxanthini (Prokaryotes > Bacteria > Actinomycetota > Ornithinimicrobium)
Genes are placed on KEGG's reference pathway by orthology. The organism may not use every step.
Class: Genetic Information Processing > Replication and repair

DNA mismatch repair (MMR) is a highly conserved biological pathway that plays a key role in maintaining genomic stability. MMR corrects DNA mismatches generated during DNA replication, thereby preventing mutations from becoming permanent in dividing cells. MMR also suppresses homologous recombination and was recently shown to play a role in DNA damage signaling. Defects in MMR are associated with genome-wide instability, predisposition to certain types of cancer including HNPCC, resistance to certain chemotherapeutic agents, and abnormalities in meiosis and sterility in mammalian systems. The Escherichia coli MMR pathway has been extensively studied and is well characterized. In E. coli, the mismatch-activated MutS-MutL-ATP complex licenses MutH to incise the nearest unmethylated GATC sequence. UvrD and an exonuclease generate a gap. This gap is filled by pol III and DNA ligase. The GATC sites are then methylated by Dam. Several human MMR proteins have been identified based on their homology to E. coli MMR proteins. These include human homologs of MutS and MutL. Although E. coli MutS and MutL proteins are homodimers, human MutS and MutL homologs are heterodimers. The role of hemimethylated dGATC sites as a signal for strand discrimination is not conserved from E. coli to human. Human MMR is presumed to be nick-directed in vivo, and is thought to discriminate daughter and template strands using a strand-specific nick.

Genes:
* NF557_04235: ATP-dependent helicase [K03657; EC 5.6.2.4]
* NF557_04250: ATP-dependent DNA helicase UvrD2 [K03657; EC 5.6.2.4]
* pcrA (NF557_04525): DNA helicase PcrA [K03657; EC 5.6.2.4]
* xseA (NF557_03905): exodeoxyribonuclease VII large subunit [K03601; EC 3.1.11.6]
* NF557_08610: single-stranded DNA-binding protein [K03111]
* ssb (NF557_12775): single-stranded DNA-binding protein [K03111]
* NF557_17245: single-stranded DNA-binding protein [K03111]
* dnaN (NF557_00010): DNA polymerase III subunit beta [K02338; EC 2.7.7.7]
* NF557_01515: DNA polymerase III subunit gamma and tau [K02343; EC 2.7.7.7]
* holA (NF557_11530): DNA polymerase III subunit delta [K02340; EC 2.7.7.7]
* NF557_01890: DNA polymerase III subunit delta' [K02341; EC 2.7.7.7]
* NF557_03140: exonuclease domain-containing protein [K02342; EC 2.7.7.7]
* NF557_06505: DEDD exonuclease domain-containing protein [K02342; EC 2.7.7.7]
* ligA (NF557_13345): NAD-dependent DNA ligase LigA [K01972; EC 6.5.1.2]
